MapMan bin: Cellular respiration > oxidative phosphorylation > NADH dehydrogenase complex > non-core modules > alpha subcomplex > component NDUFA1
Species: Zea mays
Database: MapMan bin assignment (PLAZA 5.0)
Identifier: 2.4.1.4.1.1
Parent bin: Cellular respiration > oxidative phosphorylation > NADH dehydrogenase complex > non-core modules > alpha subcomplex

Genes assigned to this bin (1):
- Zm00001eb290920
